Chromatin organisation > DNA methylation > RNA-directed DNA methylation (RdDM) pathway > non-canonical RdDM pathway > protein factor (NERD)
Carpinus fangiana, MapMan bin assignment (PLAZA 5.0)

Identifier: 12.5.1.15.1
Parent bin: Chromatin organisation > DNA methylation > RNA-directed DNA methylation (RdDM) pathway > non-canonical RdDM pathway

Genes assigned to this bin (2):
- Cfa010509
- Cfa006940
